A KEGG organism pathway
Organism: Campylobacter vulpis (Prokaryotes > Bacteria > Campylobacterota > Campylobacter)
Derived from the reference map by orthology, which does not show that the pathway is active here.
Only part of this genome's gene assignments is listed here.

## Reactions
L-Glutamate <=> Ammonia + 2-Oxoglutarate. L-Glutamate + NADP+ + H2O <=> 2-Oxoglutarate + Ammonia + NADPH + H+ (R00248, EC 1.4.1.13). Catalysed by glutamate synthase (NADPH) large chain: gltB (CVULP_1666); glutamate synthase (NADPH) small chain: gltD (CVULP_1668).
L-Glutamine + 2-Oxoglutarate => L-Glutamate. 2 L-Glutamate + NADP+ <=> L-Glutamine + 2-Oxoglutarate + NADPH + H+ (R00114, EC 1.4.1.13). Catalysed by glutamate synthase (NADPH) large chain: gltB; glutamate synthase (NADPH) small chain: gltD.
L-Glutamate => L-Glutamine. ATP + L-Glutamate + Ammonia <=> ADP + Orthophosphate + L-Glutamine (R00253, EC 6.3.1.2). Catalysed by glutamine synthetase: glnA (CVULP_0672).
L-Glutamine => Ammonia + L-Glutamate. L-Glutamine + H2O <=> L-Glutamate + Ammonia (R00256, EC 3.5.1.2, 6.3.5.5). Catalysed by carbamoyl-phosphate synthase large subunit: carB (CVULP_1459); carbamoyl-phosphate synthase small subunit: carA (CVULP_0110); phosphoribosylformylglycinamidine synthase subunit PurQ / glutaminase: purQ (CVULP_1357).
L-Glutamine => Carbamoyl phosphate. 2 ATP + L-Glutamine + HCO3- + H2O <=> 2 ADP + Orthophosphate + L-Glutamate + Carbamoyl phosphate (R00575, EC 6.3.5.5). Catalysed by carbamoyl-phosphate synthase large subunit: carB; carbamoyl-phosphate synthase small subunit: carA.
L-Glutamine => D-Glucosamine 6-phosphate. L-Glutamine + D-Fructose 6-phosphate <=> L-Glutamate + D-Glucosamine 6-phosphate (R00768, EC 2.6.1.16). Catalysed by glutamine---fructose-6-phosphate transaminase (isomerizing): glmS (CVULP_0350).
L-Glutamine => 5-Phosphoribosylamine. 5-Phosphoribosylamine + Diphosphate + L-Glutamate <=> L-Glutamine + 5-Phospho-alpha-D-ribose 1-diphosphate + H2O (R01072, EC 2.4.2.14). Catalysed by amidophosphoribosyltransferase: purF (CVULP_0283).
(S)-1-Pyrroline-5-carboxylate <=> L-Glutamate. (S)-1-Pyrroline-5-carboxylate + NAD+ + 2 H2O <=> L-Glutamate + NADH + H+ (R00707, EC 1.2.1.88). Catalysed by RHH-type transcriptional regulator, proline utilization regulon repressor / proline dehydrogenase / delta 1-pyrroline-5-carboxylate dehydrogenase: putA (CVULP_1582).
(S)-1-Pyrroline-5-carboxylate <=> L-Glutamate. (S)-1-Pyrroline-5-carboxylate + NADP+ + 2 H2O <=> L-Glutamate + NADPH + H+ (R00708, EC 1.2.1.88). Catalysed by RHH-type transcriptional regulator, proline utilization regulon repressor / proline dehydrogenase / delta 1-pyrroline-5-carboxylate dehydrogenase: putA.
L-Aspartate <=> Oxaloacetate. L-Aspartate + 2-Oxoglutarate <=> Oxaloacetate + L-Glutamate (R00355, EC 2.6.1.1). Catalysed by aspartate aminotransferase: aspB (CVULP_1028).
L-Asparagine => L-Aspartate. L-Asparagine + H2O <=> L-Aspartate + Ammonia (R00485, EC 3.5.1.1). Catalysed by L-asparaginase: ansB (CVULP_1350); L-asparaginase / beta-aspartyl-peptidase: CVULP_0954.
L-Aspartate => Fumarate. L-Aspartate <=> Fumarate + Ammonia (R00490, EC 4.3.1.1). Catalysed by aspartate ammonia-lyase: aspA (CVULP_0067).
L-Aspartate => N6-(1,2-Dicarboxyethyl)-AMP. GTP + IMP + L-Aspartate <=> GDP + Orthophosphate + N6-(1,2-Dicarboxyethyl)-AMP (R01135, EC 6.3.4.4). Catalysed by adenylosuccinate synthase: purA (CVULP_0106).
N6-(1,2-Dicarboxyethyl)-AMP => Fumarate. N6-(1,2-Dicarboxyethyl)-AMP <=> Fumarate + AMP (R01083, EC 4.3.2.2). Catalysed by adenylosuccinate lyase: purB (CVULP_1646).
L-Aspartate => N-Carbamoyl-L-aspartate. Carbamoyl phosphate + L-Aspartate <=> Orthophosphate + N-Carbamoyl-L-aspartate (R01397, EC 2.1.3.2). Catalysed by aspartate carbamoyltransferase catalytic subunit: pyrB (CVULP_0700).
L-Aspartate => N-(L-Arginino)succinate. ATP + L-Citrulline + L-Aspartate <=> AMP + Diphosphate + N-(L-Arginino)succinate (R01954, EC 6.3.4.5). Catalysed by argininosuccinate synthase: argG (CVULP_0754).
N-(L-Arginino)succinate => Fumarate. N-(L-Arginino)succinate <=> Fumarate + L-Arginine (R01086, EC 4.3.2.1). Catalysed by argininosuccinate lyase: argH (CVULP_1154).

This pathway is Alanine, aspartate and glutamate metabolism - Campylobacter vulpis.
KEGG pathway cvu00250
Class: Metabolism > Amino acid metabolism
